Organism: Polymorphum gilvum SL003B-26A1, genome GCF_000192745.1 (Alphaproteobacteria); 12 of 16 orthologous groups of one pathway present.

- RsmA, 16S rRNA A1518 and A1519 N6-dimethyltransferase RsmA/KsgA/DIM1 (COG0030; EC 2.1.1.182): SL003B_RS12105 (WP_013653138.1, 283 aa)
  adenosine(1518)/adenosine(1519) in 16S rRNA + 4 S-adenosyl-L-methionine = N(6)-dimethyladenosine(1518)/N(6)-dimethyladenosine(1519) in 16S rRNA + 4 S-adenosyl-L-homocysteine + 4 H(+)
- RsmB, 16S rRNA C967 or C1407 C5-methylase, RsmB/RsmF family (COG0144; EC 2.1.1.176): SL003B_RS00745 (WP_013650909.1, 439 aa), SL003B_RS12280 (WP_013653173.1, 431 aa)
  cytidine(967) in 16S rRNA + S-adenosyl-L-methionine = 5-methylcytidine(967) in 16S rRNA + S-adenosyl-L-homocysteine + H(+)
- RsmC, 16S rRNA G1207 or 23S rRNA G1835 methylase RsmC/RlmG (COG2813; EC 2.1.1.172;EC 2.1.1.174): SL003B_RS15480 (WP_013653801.1, 346 aa)
  guanosine(1207) in 16S rRNA + S-adenosyl-L-methionine = N(2)-methylguanosine(1207) in 16S rRNA + S-adenosyl-L-homocysteine + H(+); guanosine(1835) in 23S rRNA + S-adenosyl-L-methionine = N(2)-methylguanosine(1835) in 23S rRNA + S-adenosyl-L-homocysteine + H(+)
- RsmD, 16S rRNA G966 N2-methylase RsmD (COG0742; EC 2.1.1.171): SL003B_RS17295 (WP_013654160.1, 184 aa)
  guanosine(966) in 16S rRNA + S-adenosyl-L-methionine = N(2)-methylguanosine(966) in 16S rRNA + S-adenosyl-L-homocysteine + H(+)
- RsmE, 16S rRNA U1498 N3-methylase RsmE (COG1385; EC 2.1.1.193): SL003B_RS17605 (WP_013654222.1, 252 aa)
  uridine(1498) in 16S rRNA + S-adenosyl-L-methionine = N(3)-methyluridine(1498) in 16S rRNA + S-adenosyl-L-homocysteine + H(+)
- RsmG, 16S rRNA G527 N7-methylase RsmG (COG0357; EC 2.1.1.170): SL003B_RS00400 (WP_013650841.1, 236 aa)
  guanosine(527) in 16S rRNA + S-adenosyl-L-methionine = N(7)-methylguanosine(527) in 16S rRNA + S-adenosyl-L-homocysteine
- RmsH, 16S rRNA C1402 N4-methylase RsmH (COG0275; EC 2.1.1.199): SL003B_RS06780 (WP_013652084.1, 346 aa)
  cytidine(1402) in 16S rRNA + S-adenosyl-L-methionine = N(4)-methylcytidine(1402) in 16S rRNA + S-adenosyl-L-homocysteine + H(+)
- RsmI, 16S rRNA C1402 (ribose-2'-O) methylase RsmI (COG0313; EC 2.1.1.198): SL003B_RS00200 (WP_013650801.1, 305 aa)
  cytidine(1402) in 16S rRNA + S-adenosyl-L-methionine = 2'-O-methylcytidine(1402) in 16S rRNA + S-adenosyl-L-homocysteine + H(+)
- RimM, 16S rRNA maturation factor RimM (COG0806): SL003B_RS00480 (WP_013650856.1, 183 aa)
- RsuA, 16S rRNA U516 or 23S rRNA U2605 pseudouridylate synthase RsuA (COG1187; EC 5.4.99.19): SL003B_RS15485 (WP_013653802.1, 243 aa), SL003B_RS17290 (WP_013654159.1, 562 aa)
  uridine(516) in 16S rRNA = pseudouridine(516) in 16S rRNA
- YbeY, 16S rRNA maturation RNase YbeY (COG0319): SL003B_RS21745 (WP_013655027.1, 178 aa)
- RlmE, 16S rRNA U1369 methylase RlmE/FtsJ (COG0293): SL003B_RS12290 (WP_013653175.1, 240 aa)
Not found in this genome: IMP4 (COG2136), Nop10 (COG2260), Tsr3 (COG2042), GAR1 (COG3277)

Pathway or system: 16S rRNA modification.
